# RNA biosynthesis > transcriptional regulation > bZIP  transcription factor superfamily > TGA transcription factor activity

Organism: Brassica napus
Source: MapMan bin assignment (PLAZA 5.0)

RNA biosynthesis > transcriptional regulation > bZIP  transcription factor superfamily > TGA transcription factor activity > transcription factor (TGA) (36):
A02p00290 A02p43780 A03p02920 A03p37540 A05p37110 A06p05350 A06p32060 A07p27780 A07p35080 A07p43160 A08p28620 A09p08960 A09p42680 A09p65950 A10p27460 A10p29430 A10p29530 C01p53070 C02p02940 C02p04210 C02p63940 C03p03370 C03p45530 C03p60870 C05p06480
C05p21160 C05p55540 C06p30730 C06p41200 C06p51850 C08p21370 C08p50050 C09p10410 C09p67530 C09p69810 C09p69900

RNA biosynthesis > transcriptional regulation > bZIP  transcription factor superfamily > TGA transcription factor activity > transcriptional co-activator (BOP) (9):
A04p03810, A04p31530, A05p02240, A07p23260, A09p50090, C04p02650, C04p35360, C04p68960, C08p32460

Identifier: 15.5.4.4
Parent bin: RNA biosynthesis > transcriptional regulation > bZIP  transcription factor superfamily
Child terms with annotated genes: RNA biosynthesis > transcriptional regulation > bZIP  transcription factor superfamily > TGA transcription factor activity > transcription factor (TGA) (36); RNA biosynthesis > transcriptional regulation > bZIP  transcription factor superfamily > TGA transcription factor activity > transcriptional co-activator (BOP) (9)
